Caprolactam degradation - Pseudarthrobacter quantipunctorum
KEGG pathway pqa00930
Organism: Pseudarthrobacter quantipunctorum (Prokaryotes > Bacteria > Actinomycetota > Pseudarthrobacter)
Derived from the reference map by orthology, which does not show that the pathway is active here.
Only part of this genome's gene assignments is listed here.
Class: Metabolism > Xenobiotics biodegradation and metabolism

Reactions:
5-Carboxy-2-pentenoyl-CoA => (3S)-3-Hydroxyadipyl-CoA. 5-Carboxy-2-pentenoyl-CoA + H2O <=> (3S)-3-Hydroxyadipyl-CoA (R06942, EC 4.2.1.17). Catalysed by enoyl-CoA hydratase: WHH00_16050.
